# Glycerolipid metabolism - Sphingopyxis indica
KEGG pathway sina00561
Organism: Sphingopyxis indica (Prokaryotes > Bacteria > Alphaproteobacteria > Sphingopyxis)
Derived from the reference map by orthology, which does not show that the pathway is active here.
Only part of this genome's gene assignments is listed here.
Class: Metabolism > Lipid metabolism

Reactions:
  1-Acyl-sn-glycerol 3-phosphate => Phosphatidate. Phosphatidate + CoA <=> 1-Acyl-sn-glycerol 3-phosphate + Acyl-CoA (R02241, EC 2.3.1.51). Catalysed by 1-acyl-sn-glycerol-3-phosphate acyltransferase: KNJ79_22145.
  1-Acylglycerol => Glycerol. 1-Acylglycerol + H2O <=> Glycerol + Fatty acid (R01351, EC 3.1.1.23). Catalysed by acylglycerol lipase: KNJ79_22020.
  Glycerol => sn-Glycerol 3-phosphate. ATP + Glycerol <=> ADP + sn-Glycerol 3-phosphate (R00847, EC 2.7.1.30). Catalysed by glycerol kinase: KNJ79_14945.
  Acyl phosphate + sn-Glycerol 3-phosphate => 1-Acyl-sn-glycerol 3-phosphate. Acyl phosphate + sn-Glycerol 3-phosphate <=> 1-Acyl-sn-glycerol 3-phosphate + Orthophosphate (R12241, EC 2.3.1.275). Catalysed by acyl phosphate:glycerol-3-phosphate acyltransferase: plsY (KNJ79_11860).
  1,2-Diacyl-sn-glycerol => 1,2-Diacyl-3-alpha-D-glucosyl-sn-glycerol. UDP-glucose + 1,2-Diacyl-sn-glycerol <=> UDP + 1,2-Diacyl-3-alpha-D-glucosyl-sn-glycerol (R10850, EC 2.4.1.337). Catalysed by 1,2-diacylglycerol 3-alpha-glucosyltransferase/glucuronosyltransferase: KNJ79_13195.
  D-Glyceraldehyde <=> D-Glycerate. D-Glyceraldehyde + NAD+ + H2O <=> D-Glycerate + NADH + H+ (R01752, EC 1.2.1.3). Catalysed by aldehyde dehydrogenase (NAD+): KNJ79_03860.
  Acyl-[acyl-carrier protein] => Acyl phosphate. Acyl-[acyl-carrier protein] + Orthophosphate <=> Acyl phosphate + Acyl-carrier protein (R12240, EC 2.3.1.274). Catalysed by phosphate acyltransferase: plsX (KNJ79_11935).
